# Citrobacter werkmanii FDAARGOS_364

Carbohydrate-active enzymes of this genome, by CAZy family (locus or protein name [GenBank protein]).
Taxonomy ID: 67827
Lineage: cellular organisms; Bacteria; Pseudomonadati; Pseudomonadota; Gammaproteobacteria; Enterobacterales; Enterobacteriaceae; Citrobacter; Citrobacter freundii complex
Glycoside Hydrolases (GH) in 53 proteins; GlycosylTransferases (GT) in 41 proteins; Polysaccharide Lyases (PL) in 1 proteins; Carbohydrate Esterases (CE) in 4 proteins; Carbohydrate-Binding Modules (CBM) in 7 proteins

GH1
  CO701_05415 [ATF48607.1]
  CO701_02700 [ATF48125.1]
  CO701_22345 [ATF51644.1]
  CO701_03870 [ATF48345.1]
GH2
  CO701_17050 (LacZ) [ATF50700.1]
  CO701_01055 [ATF47837.1]
GH3
  CO701_12635 [ATF49906.1]
  CO701_07225 [ATF48939.1]
GH4
  CO701_15025 [ATF50337.1]
  CO701_11695 [ATF49744.1]
GH5
  CO701_19370 [ATF51125.1]
GH13
  CO701_22955 [ATF51759.1]
  CO701_19175 (TreC) [ATF51088.1]
  CO701_13115 [ATF49993.1]
GH18
  CO701_11910 [ATF49785.1]
GH23
  CO701_05065 [ATF48548.1]
  CO701_12265 [ATF49842.1]
  CO701_08525 [ATF49186.1]
  CO701_02370 [ATF48062.1]
  CO701_18460 [ATF50958.1]
GH23+CBM50+CBM50
  CO701_17375 [ATF50758.1]
GH24
  CO701_23215 [ATF51806.1]
  CO701_09315 [ATF49323.1]
  CO701_04585 [ATF48471.1]
GH31
  CO701_22495 [ATF51671.1]
  CO701_18315 [ATF50931.1]
  CO701_21360 [ATF51475.1]
GH32
  CO701_02230 [ATF48040.1]
GH36
  CO701_17795 [ATF52144.1]
GH37
  CO701_23230 (TreF) [ATF51808.1]
  CO701_08540 (TreA) [ATF49188.1]
GH42
  CO701_22330 [ATF51641.1]
GH43
  CO701_17855 [ATF50844.1]
GH63
  CO701_01035 [ATF47833.1]
GH73
  CO701_22965 [ATF51761.1]
  CO701_13445 (FlgJ) [ATF50052.1]
GH77
  CO701_23675 [ATF51889.1]
GH88
  CO701_01385 [ATF47896.1]
GH102
  CO701_03310 [ATF48239.1]
GH103
  CO701_03945 [ATF48359.1]
GH105
  CO701_12800 [ATF49936.1]
GH108
  CO701_12365 [ATF49862.1]
GH127
  CO701_06345 [ATF48773.1]
  CO701_22885 [ATF51745.1]
GH154
  CO701_01375 [ATF47894.1]
GH186
  CO701_13610 (MdoG) [ATF52107.1]
  CO701_09915 (MdoD) [ATF49422.1]
GHnc
  CO701_22255 [ATF51627.1]
  CO701_13350 [ATF50036.1]
GT2
  CO701_04255 [ATF48411.1]
  CO701_07690 (WcaE) [ATF49027.1]
  CO701_07825 [ATF49054.1]
  CO701_07830 [ATF49055.1]
  CO701_07670 [ATF49023.1]
  CO701_23355 [ATF51831.1]
  CO701_22725 [ATF51714.1]
  CO701_02980 (fragment) [ATF48178.1]
  CO701_13605 [ATF50081.1]
  CO701_06620 [ATF48826.1]
GT4
  CO701_04265 [ATF48413.1]
  CO701_04260 [ATF48412.1]
  CO701_22670 [ATF51703.1]
  CO701_17125 [ATF50714.1]
  CO701_07745 (WcaL) [ATF49038.1]
  CO701_07715 (WcaI) [ATF49032.1]
GT5
  CO701_23635 [ATF51881.1]
GT9
  CO701_22695 [ATF51708.1]
  CO701_22700 [ATF51709.1]
  CO701_22690 [ATF51707.1]
  CO701_22665 [ATF51702.1]
  CO701_22685 [ATF51706.1]
GT19
  CO701_17520 [ATF50782.1]
GT20
  CO701_12900 [ATF49955.1]
GT26
  CO701_21765 [ATF51540.1]
GT28
  CO701_17955 (MurG) [ATF50863.1]
GT30
  CO701_22660 [ATF51701.1]
GT35
  CO701_23640 [ATF51882.1]
  CO701_23670 [ATF51888.1]
  CO701_14590 [ATF50257.1]
GT51
  CO701_05305 [ATF52025.1]
  CO701_23785 [ATF51909.1]
  CO701_00455 [ATF47729.1]
  CO701_17680 (MrcB) [ATF50813.1]
GT56
  CO701_21775 [ATF51542.1]
GT83
  CO701_06605 [ATF48823.1]
GT112
  CO701_12105 [ATF49821.1]
GT119
  CO701_17960 [ATF50864.1]
  CO701_15610 [ATF50437.1]
GT120
  CO701_21770 [ATF51541.1]
GTnc
  CO701_07680 (WcaC) [ATF49025.1]
PL22
  CO701_03075 [ATF48197.1]
CE4+GH153
  CO701_02975 (PgaB) [ATF48177.1]
CE8
  CO701_14945 [ATF52120.1]
CE9
  CO701_15440 [ATF50411.1]
CE11
  CO701_17925 (LpxC) [ATF50857.1]
CBM34+GH13
  CO701_16735 [ATF50646.1]
CBM48+GH13
  CO701_23620 [ATF51878.1]
  CO701_23625 [ATF51879.1]
CBM50
  CO701_03615 [ATF48295.1]
  CO701_12700 [ATF49916.1]
  CO701_02770 [ATF48138.1]